Citrate cycle (TCA cycle) - Pseudomonas wayambapalatensis
KEGG pathway pwy00020
Organism: Pseudomonas wayambapalatensis (Prokaryotes > Bacteria > other Gammaproteobacteria > Pseudomonas)
Projected from a reference pathway through KEGG orthologs, so not all of it need apply to this organism.
Class: Metabolism > Carbohydrate metabolism

Citrate cycle (TCA cycle, Krebs cycle) (module M00009, complete in this genome):
1. Acetyl-CoA + Oxaloacetate <=> Citrate. Citrate + CoA <=> Acetyl-CoA + H2O + Oxaloacetate (R00351, EC 2.3.3.1). Catalysed by citrate synthase: gltA (HU734_009310).
2. Citrate <=> Isocitrate. Citrate <=> cis-Aconitate + H2O (R01325, EC 4.2.1.3). Catalysed by aconitate hydratase: acnA (HU734_017405), acnA (HU734_019425); aconitate hydratase 2 / 2-methylisocitrate dehydratase: acnB (HU734_016880). Then: Isocitrate <=> cis-Aconitate + H2O (R01900, EC 4.2.1.3). Catalysed by aconitate hydratase: acnA; aconitate hydratase 2 / 2-methylisocitrate dehydratase: acnB. Alternatively: Citrate <=> Isocitrate (R01324, EC 4.2.1.3). Catalysed by aconitate hydratase: acnA; aconitate hydratase 2 / 2-methylisocitrate dehydratase: acnB.
3. Isocitrate => 2-Oxoglutarate. Isocitrate + NADP+ <=> Oxalosuccinate + NADPH + H+ (R01899, EC 1.1.1.42). Catalysed by isocitrate dehydrogenase: icd (HU734_016485), HU734_016490. Then: Oxalosuccinate <=> 2-Oxoglutarate + CO2 (R00268, EC 1.1.1.42). Catalysed by isocitrate dehydrogenase: icd, HU734_016490. Alternatively: Isocitrate + NADP+ <=> 2-Oxoglutarate + CO2 + NADPH + H+ (R00267, EC 1.1.1.42). Catalysed by isocitrate dehydrogenase: icd, HU734_016490.
4. 2-Oxoglutarate + Enzyme N6-(lipoyl)lysine => [Dihydrolipoyllysine-residue succinyltransferase] S-succinyldihydrolipoyllysine. 2-Oxoglutarate + Thiamin diphosphate <=> 3-Carboxy-1-hydroxypropyl-ThPP + CO2 (R00621, EC 1.2.4.2). Catalysed by 2-oxoglutarate dehydrogenase E1 component: HU734_009335. Then: 3-Carboxy-1-hydroxypropyl-ThPP + Enzyme N6-(lipoyl)lysine <=> [Dihydrolipoyllysine-residue succinyltransferase] S-succinyldihydrolipoyllysine + Thiamin diphosphate (R03316, EC 1.2.4.2). Catalysed by 2-oxoglutarate dehydrogenase E1 component: HU734_009335. Alternatively: 2-Oxoglutarate + Enzyme N6-(lipoyl)lysine <=> [Dihydrolipoyllysine-residue succinyltransferase] S-succinyldihydrolipoyllysine + CO2 (R01700, EC 1.2.4.2). Catalysed by 2-oxoglutarate dehydrogenase E1 component: HU734_009335.
5. [Dihydrolipoyllysine-residue succinyltransferase] S-succinyldihydrolipoyllysine <=> Succinyl-CoA + Enzyme N6-(dihydrolipoyl)lysine. Succinyl-CoA + Enzyme N6-(dihydrolipoyl)lysine <=> CoA + [Dihydrolipoyllysine-residue succinyltransferase] S-succinyldihydrolipoyllysine (R02570, EC 2.3.1.61). Catalysed by 2-oxoglutarate dehydrogenase E2 component (dihydrolipoamide succinyltransferase): odhB (HU734_009340).
6. Enzyme N6-(dihydrolipoyl)lysine <=> Enzyme N6-(lipoyl)lysine. Enzyme N6-(dihydrolipoyl)lysine + NAD+ <=> Enzyme N6-(lipoyl)lysine + NADH + H+ (R07618, EC 1.8.1.4). Catalysed by dihydrolipoyl dehydrogenase: lpdA (HU734_001025), lpdA (HU734_008335), lpdA (HU734_009345).
7. Succinyl-CoA <=> Succinate. ATP + Succinate + CoA <=> ADP + Orthophosphate + Succinyl-CoA (R00405, EC 6.2.1.5). Catalysed by succinyl-CoA synthetase alpha subunit: sucD (HU734_009355); succinyl-CoA synthetase beta subunit: sucC (HU734_009350). Alternatively: Succinyl-CoA + Acetate <=> Acetyl-CoA + Succinate (R10343, EC 2.8.3.18). Catalysed by succinyl-CoA:acetate CoA-transferase: HU734_001425.
8. Succinate <=> Fumarate. Quinone + Succinate <=> Hydroquinone + Fumarate (R02164, EC 1.3.5.1). Catalysed by succinate dehydrogenase flavoprotein subunit: sdhA (HU734_009325); succinate dehydrogenase iron-sulfur subunit: HU734_009330; succinate dehydrogenase cytochrome b subunit: sdhC (HU734_009315); succinate dehydrogenase membrane anchor subunit: sdhD (HU734_009320).
9. Fumarate <=> (S)-Malate. (S)-Malate <=> Fumarate + H2O (R01082, EC 4.2.1.2). Catalysed by fumarate hydratase, class I: HU734_006020; fumarate hydratase, class II: HU734_007580, HU734_021020.
10. (S)-Malate => Oxaloacetate. (S)-Malate + Quinone <=> Oxaloacetate + Hydroquinone (R00361, EC 1.1.5.4). Catalysed by malate dehydrogenase (quinone): mqo (HU734_019140), mqo (HU734_021695).

Further reactions:
Pyruvate => Oxaloacetate. ATP + Pyruvate + HCO3- <=> ADP + Orthophosphate + Oxaloacetate (R00344, EC 6.4.1.1). Catalysed by pyruvate carboxylase subunit A: HU734_001130; pyruvate carboxylase subunit B: oadA (HU734_001135).

Modules complete in this genome:
Citrate cycle, first carbon oxidation, oxaloacetate => 2-oxoglutarate (M00010)
Citrate cycle, second carbon oxidation, 2-oxoglutarate => oxaloacetate (M00011)
Citrate cycle (TCA cycle, Krebs cycle) (M00009)
Methylcitrate cycle (M00982)
